One subsystem of AGORA2 Escherichia fergusonii ATCC 35469, a genome-scale metabolic model of Escherichia fergusonii ATCC 35469, version 2.01: 36 reactions and 24 genes.

reaction | equation | compartment | EC | gene rule | PMID
R07384 | CMP + 2 H+ + Plasmenylethanolamine <=> 1-Alkenyl-2-acylglycerol + CDP-ethanolamine(1-) | cytosol | - | g.2499.peg.354 | -
Ethanolamine ammonia-lyase | Ethanolamine => Acetaldehyde + Ammonium | cytosol | 4.3.1.7 | g.2499.peg.4140 or g.2499.peg.4180 or g.2499.peg.233 | -
Ethanolamine phosphorylase | Ethanolamine + phosphate => (2-Aminoethyl)phosphonate + Hydrogen peroxide | cytosol | 4.99.1.- | g.2499.peg.2979 | -
glucosamine-1-phosphate N-acetyltransferase | Acetyl-CoA + D-Glucosamine 1-phosphate => N-Acetyl-D-glucosamine 1-phosphate + CoA + H+ | cytosol | 2.3.1.157 | 585054.5.3874_5_4.peg | -
glutamine synthetase (uaaAgld) | ATP + Ammonium + Undecaprenyl-diphospho-N-acetylmuramoyl-(N-acetylglucosamine)-L-alanyl-D-glutamyl-L-lysyl-D-alanyl-D-alanine => ADP + H+ + phosphate + Undecaprenyl-diphospho-N-acetylmuramoyl-(N-acetylglucosamine)-L-alanyl-D-glutaminyl-L-lysyl-D-alanyl-D-alanine | cytosol | 6.3.1.2 | g.2499.peg.3527 | -
Hexadecanoyl(palmitoyl)-glycerol-3-phosphate O-acyltransferase | Glycerol 3-phosphate + fa6coa,Iso-C16:0 CoA Isohexadecanoyl-CoA <=> 1-hexadecanoyl-sn-glycerol 3-phosphate + CoA | cytosol | - | g.2499.peg.3994 or (g.2499.peg.2242 and g.2499.peg.175) | -
phosphoglucosamine mutase | D-Glucosamine 1-phosphate <=> D-Glucosamine 6-phosphate | cytosol | 5.4.2.10 | 585054.5.3050_3.peg | -
Stearoyl-glycerol-3-phosphate O-acyltransferase | Glycerol 3-phosphate + Stearoyl-CoA (n-C18:0CoA) => 1-octadecanoyl-sn-glycerol 3-phosphate + CoA | cytosol | - | g.2499.peg.3994 or (g.2499.peg.2242 and g.2499.peg.175) | -
Tetradecanoyl-CoA(myristoyl)-glycerol-3-phosphate O-acyltransferase | Glycerol 3-phosphate + Tetradecanoyl-CoA (n-C14:0CoA) <=> 1-tetradecanoyl-sn-glycerol 3-phosphate + CoA | cytosol | - | g.2499.peg.3994 or (g.2499.peg.175 and g.2499.peg.2242) | -
dTDP-4-amino-4,6-dideoxy-D-glucose acetyltransferase | Acetyl-CoA + dTDP-4-amino-4,6-dideoxy-D-galactose => CoA + dTDP-4-acetamido-4,6-dideoxy-D-galactose + H+ | cytosol | 2.3.1.210 | g.2499.peg.2314 | -
DTDP-4-Dehydrorhamnose 3, 5-Epimerase | dTDP-4-dehydro-6-deoxy-alpha-D-glucose(2-) => dTDP-4-dehydro-6-deoxy-L-mannose(2-) | cytosol | 5.1.3.13 | - | -
myristoyl-lipoteichoic acid synthesis (n=24), linked, N-acetylglucosamine substituted | Myristoyllipoteichoic acid (n=24), linked, unsubstituted + 24 UDP-N-acetyl-alpha-D-glucosamine(2-) <=> 24 H+ + Myristoyllipoteichoic acid (n=24), linked, N-acetyl-D-glucosamine + 24 UDP | cytosol | 2.7.8.- | g.2499.peg.2063 | -
palmitoyl-lipoteichoic acid synthesis (n=24), linked, N-acetylglucosamine substituted | Palmitoyllipoteichoic acid (n=24), linked, unsubstituted + 24 UDP-N-acetyl-alpha-D-glucosamine(2-) <=> 24 H+ + Palmitoyllipoteichoic acid (n=24), linked, N-acetyl-D-glucosamine + 24 UDP | cytosol | 2.7.8.- | g.2499.peg.2063 | -
stearoyl-lipoteichoic acid synthesis (n=24), linked, N-acetylglucosamine substituted | Stearoyllipoteichoic acid (n=24), linked, unsubstituted + 24 UDP-N-acetyl-alpha-D-glucosamine(2-) <=> 24 H+ + Stearoyllipoteichoic acid (n=24), linked, N-acetyl-D-glucosamine + 24 UDP | cytosol | 2.7.8.- | g.2499.peg.2063 | -
anteisopentadecanoyl-lipoteichoic acid synthesis (n=24), linked, N-acetylglucosamine substituted | Anteisopentadecanoyllipoteichoic acid (n=24), linked, unsubstituted + 24 UDP-N-acetyl-alpha-D-glucosamine(2-) <=> Anteisopentadecanoyllipoteichoic acid (n=24), linked, N-acetyl-D-glucosamine + 24 H+ + 24 UDP | cytosol | 2.7.8.- | g.2499.peg.2063 | -
anteisoheptadecanoyl-lipoteichoic acid synthesis (n=24), linked, N-acetylglucosamine substituted | Anteisoheptadecanoyllipoteichoic acid (n=24), linked, unsubstituted + 24 UDP-N-acetyl-alpha-D-glucosamine(2-) <=> Anteisoheptadecanoyllipoteichoic acid (n=24), linked, N-acetyl-D-glucosamine + 24 H+ + 24 UDP | cytosol | 2.7.8.- | g.2499.peg.2063 | -
isotetradecanoyl-lipoteichoic acid synthesis (n=24), linked, N-acetylglucosamine substituted | Isotetradecanoyllipoteichoic acid (n=24), linked, unsubstituted + 24 UDP-N-acetyl-alpha-D-glucosamine(2-) <=> 24 H+ + Isotetradecanoyllipoteichoic acid (n=24), linked, N-acetyl-D-glucosamine + 24 UDP | cytosol | 2.7.8.- | g.2499.peg.2063 | -
isopentadecanoyl-lipoteichoic acid synthesis (n=24), linked, N-acetylglucosamine substituted | Isopentadecanoyllipoteichoic acid (n=24), linked, unsubstituted + 24 UDP-N-acetyl-alpha-D-glucosamine(2-) <=> 24 H+ + Isopentadecanoyllipoteichoic acid (n=24), linked, N-acetyl-D-glucosamine + 24 UDP | cytosol | 2.7.8.- | g.2499.peg.2063 | -
isohexadecanoyl-lipoteichoic acid synthesis (n=24), linked, N-acetylglucosamine substituted | Isohexadecanoyllipoteichoic acid (n=24), linked, unsubstituted + 24 UDP-N-acetyl-alpha-D-glucosamine(2-) <=> 24 H+ + Isohexadecanoyllipoteichoic acid (n=24), linked, N-acetyl-D-glucosamine + 24 UDP | cytosol | 2.7.8.- | g.2499.peg.2063 | -
isoheptadecanoyl-lipoteichoic acid synthesis (n=24), linked, N-acetylglucosamine substituted | Isoheptadecanoyllipoteichoic acid (n=24), linked, unsubstituted + 24 UDP-N-acetyl-alpha-D-glucosamine(2-) <=> 24 H+ + Isoheptadecanoyllipoteichoic acid (n=24), linked, N-acetyl-D-glucosamine + 24 UDP | cytosol | 2.7.8.- | g.2499.peg.2063 | -
UDP-N-acetylenolpyruvoylglucosamine reductase | H+ + NADPH + UDP-N-acetyl-3-O-(1-carboxyvinyl)-D-glucosamine => NADP+ + UDP-N-acetylmuramate | cytosol | 1.1.1.158 | g.2499.peg.2350 | -
UDP-N-acetylmuramoyl-L-alanine synthetase | L-alanine + ATP + UDP-N-acetylmuramate => ADP + H+ + phosphate + UDP-N-acetylmuramoyl-L-alanine | cytosol | 6.3.2.8 | g.2499.peg.278 | -
UDP-N-acetylmuramoyl-L-alanyl-D-glutamate synthetase | ATP + D-Glutamate + UDP-N-acetylmuramoyl-L-alanine => ADP + H+ + phosphate + UDP-N-acetylmuramoyl-L-alanyl-D-glutamate | cytosol | 6.3.2.9 | g.2499.peg.26 | -
UDP-N-acetylmuramoyl-L-alanyl-D-glutamyl-meso-2,6-diaminopimelate synthetase | meso-2,6-Diaminoheptanedioate + ATP + UDP-N-acetylmuramoyl-L-alanyl-D-glutamate => ADP + H+ + phosphate + UDP-N-acetylmuramoyl-L-alanyl-D-gamma-glutamyl-meso-2,6-diaminopimelate | cytosol | 6.3.2.13 | g.2499.peg.804 | -
UDP-N-acetylmuramoyl-L-alanyl-D-glutamyl-meso-2,6-diaminopimeloyl-D-alanyl-D-alanine synthetase | D-Alanyl-D-alanine + ATP + UDP-N-acetylmuramoyl-L-alanyl-D-gamma-glutamyl-meso-2,6-diaminopimelate => ADP + H+ + phosphate + UDP-N-acetylmuramoyl-L-alanyl-D-glutamyl-meso-2,6-diaminopimeloyl-D-alanyl-D-alanine | cytosol | 6.3.2.15 | g.2499.peg.747 | -
phospho-N-acetylmuramoyl-pentapeptide-transferase (meso-2,6-diaminopimelate) | Undecaprenyl phosphate + UDP-N-acetylmuramoyl-L-alanyl-D-glutamyl-meso-2,6-diaminopimeloyl-D-alanyl-D-alanine => Undecaprenyl-diphospho-N-acetylmuramoyl-L-alanyl-D-glutamyl-meso-2,6-diaminopimeloyl-D-alanyl-D-alanine + UMP | cytosol | 2.7.8.13 | g.2499.peg.354 | -
UDP-N-acetylglucosamine-N-acetylmuramyl-(pentapeptide)pyrophosphoryl-undecaprenol N-acetylglucosamine transferase | UDP-N-acetyl-alpha-D-glucosamine(2-) + Undecaprenyl-diphospho-N-acetylmuramoyl-L-alanyl-D-glutamyl-meso-2,6-diaminopimeloyl-D-alanyl-D-alanine => H+ + Undecaprenyl-diphospho-N-acetylmuramoyl-(N-acetylglucosamine)-L-ala-D-glu-meso-2,6-diaminopimeloyl-D-ala-D-ala + UDP | cytosol | 2.4.1.227 | g.2499.peg.675 | -
glutamine synthetase (uaagmda) | ATP + Ammonium + Undecaprenyl-diphospho-N-acetylmuramoyl-(N-acetylglucosamine)-L-ala-D-glu-meso-2,6-diaminopimeloyl-D-ala-D-ala => ADP + H+ + phosphate + Undecaprenyl-diphospho-N-acetylmuramoyl-(N-acetylglucosamine)-L-alanyl-D-glutaminyl-meso-2,6-diaminopimeloyl-D-alanyl-D-alanine | cytosol | 6.3.1.2 | g.2499.peg.3527 | -
Peptidoglycan subunit synthesis | Peptidoglycan polymer (n-1 subunits) + H+ + Undecaprenyl-diphospho-N-acetylmuramoyl-(N-acetylglucosamine)-L-ala-D-glu-meso-2,6-diaminopimeloyl-D-ala-D-ala => Peptidoglycan polymer (n subunits) + CO2 + Undecaprenyl diphosphate | cytosol | - | g.2499.peg.632 or g.2499.peg.2629 | -
undecaprenyl-diphosphatase | H2O + Undecaprenyl diphosphate => H+ + phosphate + Undecaprenyl phosphate | cytosol | 3.6.1.27 | g.2499.peg.2026 | -
UDP-N-acetylglucosamine:undecaprenylphosphate N-acetylglucosamine -1-phosphate transferase | UDP-N-acetyl-alpha-D-glucosamine(2-) + Undecaprenyl phosphate => UMP + Undecaprenyl diphospho N-acetyl-glucosamine | cytosol | 2.7.8.33 | g.2499.peg.2063 | -
phospho-N-acetylmuramoyl-pentapeptide-transferase (gamma-glutamate) | UDP-N-acetylmuramoyl-L-alanyl-gamma-D-glutamyl-L-lysyl-D-alanyl-D-alanine + Undecaprenyl phosphate => Undecaprenyl-diphospho-N-acetylmuramoyl-L-alanyl-gamma-D-glutamyl-L-lysyl-D-alanyl-D-alanine + UMP | cytosol | 2.7.8.13 | g.2499.peg.354 | -
UDP-N-acetylglucosamine-N-acetylmuramyl-(pentapeptide)pyrophosphoryl-undecaprenol N-acetylglucosamine transferase | Undecaprenyl-diphospho-N-acetylmuramoyl-L-alanyl-gamma-D-glutamyl-L-lysyl-D-alanyl-D-alanine + UDP-N-acetyl-alpha-D-glucosamine(2-) => H+ + Undecaprenyl-diphospho-N-acetylmuramoyl-(N-acetylglucosamine)-L-alanyl-gamma-D-glutamyl-L-lysyl-D-alanyl-D-alanine + UDP | cytosol | 2.4.1.227 | g.2499.peg.675 | -
glutamine synthetase (uaaGgla) | ATP + Ammonium + Undecaprenyl-diphospho-N-acetylmuramoyl-(N-acetylglucosamine)-L-alanyl-gamma-D-glutamyl-L-lysyl-D-alanyl-D-alanine => ADP + H+ + phosphate + Undecaprenyl-diphospho-N-acetylmuramoyl-(N-acetylglucosamine)-L-alanyl-D-isoglutaminyl-L-lysyl-D-alanyl-D-alanine | cytosol | 6.3.1.2 | g.2499.peg.3527 | -
Undecaprenyl diphosphate synthase | Farnesyl diphosphate + 8 Isopentenyl diphosphate => 8 Diphosphate + Undecaprenyl diphosphate | cytosol | 2.5.1.31 | g.2499.peg.1277 | -
URFGTT | 2-Octaprenyl-6-methoxy-1,4-benzoquinone + S-Adenosyl-L-methionine => 2-Octaprenyl-3-methyl-6-methoxy-1,4-benzoquinone + S-Adenosyl-L-homocysteine + H+ | cytosol | 2.1.1.- | 585054.5.3518_13.peg | -

Subsystem: Cell wall biosynthesis